glycolysis III (from glucose) in Minicystis rosea
Subsystem of Minicystis-rosea (paromita98/RECONSTRUCTION-OF-GENOME-SCALE-METABOLIC-MODEL), a genome-scale metabolic model of Minicystis rosea. It holds 42 reactions and 10 genes.

- D-Glucose + ATP -> H+ + ADP + D-glucose-6-phosphate in the cytosol. ATP:D-glucose 6-phosphotransferase (EC 2.7.1.1, 2.7.1.2), no gene assigned. KEGG R00299; MetaNetX MNXR100612.
- D-glucose-6-phosphate <-> D-fructose-6-phosphate in the cytosol. D-glucose-6-phosphate aldose-ketose-isomerase (EC 5.3.1.9), encoded by NZ_CP016211_1_420588_422153. KEGG R00771; MetaNetX MNXR106678.
- ATP + D-fructose-6-phosphate -> H+ + ADP + D-fructose-1,6-bisphosphate in the cytosol. ATP:D-fructose-6-phosphate 1-phosphotransferase (EC 2.7.1.11), encoded by NZ_CP016211_1_8790192_8789083. KEGG R00756; MetaNetX MNXR106666.
- D-fructose-1,6-bisphosphate <-> Glycerone-phosphate + Glyceraldehyde3-phosphate in the cytosol. D-fructose-1,6-bisphosphate D-glyceraldehyde-3-phosphate-lyase (glycerone-phosphate-forming) (EC 4.1.2.13, 4.1.2.7), no gene assigned. KEGG R01068; MetaNetX MNXR99459.
- Glyceraldehyde3-phosphate <-> Glycerone-phosphate in the cytosol. D-glyceraldehyde-3-phosphate aldose-ketose-isomerase (EC 5.3.1.1), encoded by NZ_CP016211_1_5017400_5016648 or NZ_CP016211_1_8637479_8638228. KEGG R01015; MetaNetX MNXR104918.
- Sedoheptulose 1,7-bisphosphate <-> Glycerone-phosphate + D-Erythrose4-phosphate in the cytosol. Sedoheptulose 1,7-bisphosphate D-glyceraldehyde-3-phosphate-lyase (EC 4.1.2.13, 4.1.2.7), no gene assigned. KEGG R01829; MetaNetX MNXR99461.
- D-fructose-1-phosphate <-> Glycerone-phosphate + D-Glyceraldehyde in the cytosol. D-Fructose 1-phosphate D-glyceraldehyde-3-phosphate-lyase (EC 4.1.2.13, 4.1.2.7), no gene assigned. KEGG R02568; MetaNetX MNXR99460.
- 1,6-di-O-phosphonato-beta-D-fructofuranose <-> Glycerone-phosphate + Glyceraldehyde3-phosphate in the cytosol. beta-D-fructose-1,6-bisphosphate D-glyceraldehyde-3-phosphate-lyase (glycerone-phosphate-forming) (EC 4.1.2.13, 4.1.2.7), no gene assigned.
- Phosphate + NAD + Glyceraldehyde3-phosphate <-> H+ + NADH + 1,3-Bisphospho-D-glycerate in the cytosol. D-Glyceraldehyde-3-phosphate:NAD+ oxidoreductase(phosphorylating) (EC 1.2.1.12), encoded by NZ_CP016211_1_8635201_8636202. KEGG R01061; MetaNetX MNXR100040.
- 3-Phosphoglycerate + ATP <-> ADP + 1,3-Bisphospho-D-glycerate in the cytosol. ATP:3-phospho-D-glycerate 1-phosphotransferase (EC 2.7.2.3), encoded by NZ_CP016211_1_8636286_8637449. KEGG R01512; MetaNetX MNXR102538.
- CTP + D-fructose-6-phosphate -> H+ + CDP + D-fructose-1,6-bisphosphate in the cytosol. CTP:D-fructose-6-phosphate 1-phosphotransferase (EC 2.7.1.11), encoded by NZ_CP016211_1_8790192_8789083. KEGG R00767; MetaNetX MNXR106674.
- H+ + Phosphoenolpyruvate + CDP -> Pyruvate + CTP in the cytosol. CTP:pyruvate 2-O-phosphotransferase (EC 2.7.1.40), encoded by NZ_CP016211_1_15496382_15497797. KEGG R00572; MetaNetX MNXR103373.
- CTP + Sedoheptulose7-phosphate -> H+ + CDP + Sedoheptulose 1,7-bisphosphate in the cytosol. CTP:Sedoheptulose 7-phosphate 1-phosphotransferase (EC 2.7.1.11), encoded by NZ_CP016211_1_8790192_8789083.
- CTP + D-Tagatose 6-phosphate -> H+ + CDP + D-Tagatose 1,6-biphosphate in the cytosol. CTP:D-Tagatose 6-phosphate 1-phosphotransferase (EC 2.7.1.11), encoded by NZ_CP016211_1_8790192_8789083. KEGG R03237; MetaNetX MNXR108039.
- CTP + 6-O-phosphonato-beta-D-fructofuranose -> H+ + CDP + 1,6-di-O-phosphonato-beta-D-fructofuranose in the cytosol. CTP:D-fructose-6-phosphate 1-phosphotransferase (EC 2.7.1.11), encoded by NZ_CP016211_1_8790192_8789083.
- UTP + D-fructose-6-phosphate -> H+ + UDP + D-fructose-1,6-bisphosphate in the cytosol. UTP:D-fructose-6-phosphate 1-phosphotransferase (EC 2.7.1.11), encoded by NZ_CP016211_1_8790192_8789083. KEGG R00769; MetaNetX MNXR106676.
- ITP + D-fructose-6-phosphate -> H+ + IDP + D-fructose-1,6-bisphosphate in the cytosol. ITP:D-fructose-6-phosphate 1-phosphotransferase (EC 2.7.1.11), encoded by NZ_CP016211_1_8790192_8789083. KEGG R00770; MetaNetX MNXR106677.
- H+ + Phosphoenolpyruvate + IDP -> Pyruvate + ITP in the cytosol. ITP:pyruvate 2-O-phosphotransferase (EC 2.7.1.40), encoded by NZ_CP016211_1_15496382_15497797. KEGG R00724; MetaNetX MNXR103374.
- ITP + Sedoheptulose7-phosphate -> H+ + IDP + Sedoheptulose 1,7-bisphosphate in the cytosol. ITP:Sedoheptulose 7-phosphate 1-phosphotransferase (EC 2.7.1.11), encoded by NZ_CP016211_1_8790192_8789083.
- ITP + D-Tagatose 6-phosphate -> H+ + IDP + D-Tagatose 1,6-biphosphate in the cytosol. ITP:D-Tagatose 6-phosphate 1-phosphotransferase (EC 2.7.1.11), encoded by NZ_CP016211_1_8790192_8789083. KEGG R03239; MetaNetX MNXR108041.
- ITP + 6-O-phosphonato-beta-D-fructofuranose -> H+ + IDP + 1,6-di-O-phosphonato-beta-D-fructofuranose in the cytosol. ITP:D-fructose-6-phosphate 1-phosphotransferase (EC 2.7.1.11), encoded by NZ_CP016211_1_8790192_8789083.
- beta-D-Glucose 6-phosphate <-> D-fructose-6-phosphate in the cytosol. beta-D-Glucose 6-phosphate ketol-isomerase (EC 5.3.1.9), encoded by NZ_CP016211_1_420588_422153.
- D-glucose-6-phosphate <-> beta-D-Glucose 6-phosphate in the cytosol. alpha-D-Glucose 6-phosphate ketol-isomerase (EC 5.3.1.9), encoded by NZ_CP016211_1_420588_422153.
- 2-Phospho-D-glycerate <-> H2O + Phosphoenolpyruvate in the cytosol. 2-phospho-D-glycerate hydro-lyase (phosphoenolpyruvate-forming) (EC 4.2.1.11), encoded by NZ_CP016211_1_12162147_12163412. KEGG R00658; MetaNetX MNXR97932.
- H+ + ADP + Phosphoenolpyruvate -> Pyruvate + ATP in the cytosol. ATP:pyruvate 2-O-phosphotransferase (EC 2.7.1.40), encoded by NZ_CP016211_1_15496382_15497797. KEGG R00200; MetaNetX MNXR103371.
- H+ + Phosphoenolpyruvate + GDP -> Pyruvate + GTP in the cytosol. GTP:pyruvate 2-O-phosphotransferase (EC 2.7.1.40), encoded by NZ_CP016211_1_15496382_15497797. KEGG R00430; MetaNetX MNXR100460.
- H+ + UDP + Phosphoenolpyruvate -> Pyruvate + UTP in the cytosol. UTP:pyruvate 2-O-phosphotransferase (EC 2.7.1.40), encoded by NZ_CP016211_1_15496382_15497797. KEGG R00659; MetaNetX MNXR103372.
- UTP + Sedoheptulose7-phosphate -> H+ + UDP + Sedoheptulose 1,7-bisphosphate in the cytosol. UTP:Sedoheptulose 7-phosphate 1-phosphotransferase (EC 2.7.1.11), encoded by NZ_CP016211_1_8790192_8789083.
- UTP + D-Tagatose 6-phosphate -> H+ + UDP + D-Tagatose 1,6-biphosphate in the cytosol. UTP:D-Tagatose 6-phosphate 1-phosphotransferase (EC 2.7.1.11), encoded by NZ_CP016211_1_8790192_8789083. KEGG R03238; MetaNetX MNXR108040.
- UTP + 6-O-phosphonato-beta-D-fructofuranose -> H+ + UDP + 1,6-di-O-phosphonato-beta-D-fructofuranose in the cytosol. UTP:D-fructose-6-phosphate 1-phosphotransferase (EC 2.7.1.11), encoded by NZ_CP016211_1_8790192_8789083.
- H+ + Phosphoenolpyruvate + dADP -> Pyruvate + dATP in the cytosol. dATP:pyruvate 2-O-phosphotransferase (EC 2.7.1.40), encoded by NZ_CP016211_1_15496382_15497797. KEGG R01138; MetaNetX MNXR97145.
- H+ + Phosphoenolpyruvate + dGDP -> Pyruvate + dGTP in the cytosol. dGTP:pyruvate 2-O-phosphotransferase (EC 2.7.1.40), encoded by NZ_CP016211_1_15496382_15497797. KEGG R01858; MetaNetX MNXR95613.
- H+ + Phosphoenolpyruvate + NDP -> Pyruvate + NTP in the cytosol. NTP:pyruvate O2-phosphotransferase (EC 2.7.1.40), encoded by NZ_CP016211_1_15496382_15497797. KEGG R02320; MetaNetX MNXR107441.
- H2O + DPG -> 2 H+ + 3-Phosphoglycerate + Phosphate in the cytosol. 2,3-bisphospho-D-glycerate 2-phosphohydrolase (EC 5.4.2.11, 3.1.3.13), encoded by NZ_CP016211_1_3157347_3156610.
- 2-Phospho-D-glycerate <-> 3-Phosphoglycerate in the cytosol. 2-Phospho-D-glycerate 2,3-phosphomutase (EC 5.4.2.11, 3.1.3.13), encoded by NZ_CP016211_1_3157347_3156610 or NZ_CP016211_1_8101560_8099986. KEGG R01518; MetaNetX MNXR102547.
- beta-D-Glucose + ATP -> H+ + ADP + beta-D-Glucose 6-phosphate in the cytosol. ATP:beta-D-glucose 6-phosphotransferase (EC 2.7.1.1, 2.7.1.2), no gene assigned. KEGG R01600; MetaNetX MNXR107081.
- ATP + Sedoheptulose7-phosphate -> H+ + ADP + Sedoheptulose 1,7-bisphosphate in the cytosol. ATP:Sedoheptulose 7-phosphate 1-phosphotransferase (EC 2.7.1.11), encoded by NZ_CP016211_1_8790192_8789083. KEGG R01843; MetaNetX MNXR102510.
- ATP + D-Tagatose 6-phosphate -> H+ + ADP + D-Tagatose 1,6-biphosphate in the cytosol. ATP:D-tagatose-6-phosphate 1-phosphotransferase (EC 2.7.1.11), encoded by NZ_CP016211_1_8790192_8789083. KEGG R03236; MetaNetX MNXR102509.
- 3-Phospho-D-erythronate <-> H2O + Phosphoenol-4-deoxy-3-tetrulosonate in the cytosol. 3-Phospho-D-erythronate hydro-lyase (EC 4.2.1.11), encoded by NZ_CP016211_1_12162147_12163412. KEGG R04206; MetaNetX MNXR108733.
- ATP + ALPHA-D-GLUCOSE -> H+ + ADP + 6-O-phosphonato-alpha-D-glucopyranose in the cytosol. ATP:alpha-D-glucose 6-phosphotransferase (EC 2.7.1.1, 2.7.1.2), no gene assigned.
- 6-O-phosphonato-alpha-D-glucopyranose <-> 6-O-phosphonato-beta-D-fructofuranose in the cytosol. alpha-D-Glucose 6-phosphate ketol-isomerase (EC 5.3.1.9), encoded by NZ_CP016211_1_420588_422153.
- ATP + 6-O-phosphonato-beta-D-fructofuranose -> H+ + ADP + 1,6-di-O-phosphonato-beta-D-fructofuranose in the cytosol. ATP:D-fructose-6-phosphate 1-phosphotransferase (EC 2.7.1.11), encoded by NZ_CP016211_1_8790192_8789083.